Organism: Allium sativum
Source: MapMan bin assignment (PLAZA 5.0)

Genes assigned to this bin (114):
Asa2G06140, Asa2G04409, Asa2G04427, Asa0G01695, Asa4G00001, Asa1G01648, Asa6G03800, Asa8G01181, Asa5G00511, Asa4G02186, Asa7G04840, Asa7G06845, Asa0G01369, Asa8G01122, Asa2G01447, Asa2G01962, Asa6G04304, Asa4G06045, Asa1G04396, Asa0G04330, Asa4G02176, Asa0G00103, Asa7G04112, Asa8G01250, Asa2G02835,
Asa2G02189, Asa1G01901, Asa6G00821, Asa2G04429, Asa7G03006, Asa5G05401, Asa5G01452, Asa6G04292, Asa7G05847, Asa0G05408, Asa6G04290, Asa0G05407, Asa7G02721, Asa8G01545, Asa7G06387, Asa1G01920, Asa7G04111, Asa8G01275, Asa8G04624, Asa1G00484, Asa2G03306, Asa7G04087, Asa7G00263, Asa2G01766, Asa3G02421,
Asa2G01965, Asa8G01332, Asa7G06812, Asa8G01546, Asa8G01538, Asa3G04067, Asa4G02204, Asa5G04588, Asa5G02088, Asa8G01539, Asa6G04293, Asa8G04299, Asa4G01647, Asa3G03983, Asa2G04408, Asa7G04137, Asa2G00688, Asa8G00238, Asa5G03766, Asa7G03697, Asa8G01249, Asa5G01449, Asa0G00792, Asa4G02180, Asa7G00749,
Asa4G06300, Asa3G03994, Asa8G01145, Asa7G04216, Asa2G06195, Asa4G00441, Asa2G06031, Asa7G04215, Asa1G01919, Asa6G04303, Asa4G00114, Asa5G00380, Asa4G02185, Asa7G06384, Asa1G02259, Asa8G01274, Asa1G02620, Asa4G05156, Asa2G01959, Asa6G02221, Asa6G04300, Asa4G00037, Asa8G01123, Asa4G05155, Asa4G02181,
Asa4G02451, Asa8G01173, Asa4G05595, Asa3G03312, Asa7G06808, Asa6G04297, Asa5G05433, Asa7G04837, Asa4G01646, Asa4G02182, Asa0G04254, Asa7G06372, Asa7G04110, Asa5G04025

MapMan bin: Protein homeostasis > proteolysis > serine-type peptidase activities > S10-class serine carboxypeptidase (SCPL)
Identifier: 19.4.2.2
Parent bin: Protein homeostasis > proteolysis > serine-type peptidase activities
